# Amino acid metabolism > degradation > gamma-aminobutyrate (GABA) > gamma-hydroxybutyrate formation

Organism: Aquilegia oxysepala
Source: MapMan bin assignment (PLAZA 5.0)

Amino acid metabolism > degradation > gamma-aminobutyrate (GABA) > gamma-hydroxybutyrate formation > bifunctional gamma-hydroxybutyrate dehydrogenase and glyoxylate reductase (2):
Aqoxy2G03951, Aqoxy7G01188

Identifier: 4.2.2.3
Parent bin: Amino acid metabolism > degradation > gamma-aminobutyrate (GABA)
Child terms with annotated genes: Amino acid metabolism > degradation > gamma-aminobutyrate (GABA) > gamma-hydroxybutyrate formation > bifunctional gamma-hydroxybutyrate dehydrogenase and glyoxylate reductase (2)
